# Virion - Hepatitis viruses - Rhinolophus ferrumequinum (greater horseshoe bat)
KEGG pathway rfq03272
Organism: Rhinolophus ferrumequinum (greater horseshoe bat) (Eukaryotes > Animals > Mammals > Chiroptera)
The steps and any description are KEGG's general ones. This genome's genes are matched to them by orthology.
Class: Genetic Information Processing > Information processing in viruses

## Genes
- DPP4 (117025802): dipeptidyl peptidase 4 [K01278; EC 3.4.14.5]
- EGFR (117012187): epidermal growth factor receptor isoform X1 [K04361; EC 2.7.10.1]
- CLDN12 (117012476): claudin-12 [K06087]
- CLDN7 (117012871): claudin-7 isoform X1 [K06087]
- CLDN1 (117012994): claudin-1 [K06087]
- CLDN16 (117013071): LOW QUALITY PROTEIN: claudin-16 [K06087]
- CLDN17 (117013351): claudin-17 [K06087]
- CLDN11 (117013691): claudin-11 [K06087]
- CLDN8 (117014286): claudin-8 [K06087]
- CLDN20 (117016693): claudin-20 [K06087]
- CLDN5 (117017186): LOW QUALITY PROTEIN: claudin-5 [K06087]
- CLDN9 (117019403): claudin-9 [K06087]
- CLDN6 (117019699): claudin-6 [K06087]
- 117020334: claudin-34-like [K06087]
- 117021390: claudin-22 [K06087]
- CLDN24 (117021391): putative claudin-24 [K06087]
- CLDN10 (117021510): claudin-10 isoform X1 [K06087]
- CLDN23 (117021801): claudin-23 [K06087]
- CLDN3 (117024426): claudin-3 [K06087]
- CLDN15 (117024467): claudin-15 [K06087]
- CLDN4 (117025344): claudin-4 [K06087]
- 117027100: claudin-34-like [K06087]
- CLDN19 (117027318): claudin-19 [K06087]
- CLDN25 (117029926): LOW QUALITY PROTEIN: putative claudin-25 [K06087]
- CLDN2 (117029945): claudin-2 [K06087]
- CLDN14 (117037167): claudin-14 [K06087]
- CLDN18 (117037235): claudin-18 isoform X1 [K06087]
- OCLN (117025106): occludin isoform X1 [K06088]
- HSPG2 (117026763): basement membrane-specific heparan sulfate proteoglycan core protein [K06255]
- CD9 (117029270): CD9 antigen [K06460]
- CD63 (117029412): CD63 antigen [K06497]
- CD81 (117030311): CD81 antigen [K06508]
- LAMP2 (117020715): lysosome-associated membrane glycoprotein 2 isoform X1 [K06528]
- LAMP1 (117021317): lysosome-associated membrane glycoprotein 1 isoform X1 [K06528]
- EPCAM (117033455): epithelial cell adhesion molecule [K06737]
- 117017817: LOW QUALITY PROTEIN: tumor susceptibility gene 101 protein-like [K12183]
- TSG101 (117030025): tumor susceptibility gene 101 protein [K12183]
- CHMP4B (117016126): charged multivesicular body protein 4b [K12194]
- CHMP4A (117022954): charged multivesicular body protein 4a [K12194]
- VPS4B (117011757): vacuolar protein sorting-associated protein 4B [K12196]
- VPS4A (117035556): vacuolar protein sorting-associated protein 4A isoform X1 [K12196]
- 117026587: charged multivesicular body protein 1b-2 [K12197]
- CHMP1A (117035213): charged multivesicular body protein 1a [K12197]
- CHMP1B (117038745): charged multivesicular body protein 1b [K12197]
- PDCD6IP (117036836): programmed cell death 6-interacting protein isoform X1 [K12200]
- LDLR (117037787): low-density lipoprotein receptor isoform X1 [K12473]
- SCARB1 (117017646): scavenger receptor class B member 1 isoform X1 [K13885]
- SLC10A1 (117023750): solute carrier family 10 (sodium/bile acid cotransporter), member 1 [K14341]
- CHMP7 (117038051): charged multivesicular body protein 7 [K15053]
- IST1 (117035245): vacuolar protein sorting-associated protein IST1 [K19476]
- TGOLN2 (117032874): trans-Golgi network integral membrane protein [K27870]
